Upstream protein: Tc2n
Organism: Mus musculus (translated from human by orthology)
Modification: phosphorylation
Evidence: text mining, prediction, high-throughput screens or automatic expansion of pathway diagrams; not curated as such by hand; the effect may be indirect
Protein name: Tandem C2 domains nuclear protein

Proteins and sites reported downstream:
Tp53: Ser18 [Sparser; PMID 30254375]
Trp53: Ser18 [Sparser; PMID 30254375]